One subsystem of MMR (Mouse-GEM), a genome-scale metabolic model of Mus musculus: 19 reactions and 15 genes.

reaction | equation | compartment | EC | gene rule | PMID
HMR_3275 | FAD + linoleoyl-CoA -> FADH2 + trans,cis,cis-2,9,12-octadecatrienoyl-CoA | mitochondria | 1.3.8.7, 1.3.8.8, 1.3.8.9 | Acad9 or Acadl or Acadm or Acadvl | -
HMR_3277 | H2O + trans,cis,cis-2,9,12-octadecatrienoyl-CoA -> (3S)-3-hydroxylinoleoyl-CoA | mitochondria | 4.2.1.17 | Echs1 or Hadha | -
HMR_3278 | (3S)-3-hydroxylinoleoyl-CoA + NAD+ -> 3-oxolinoleoyl-CoA + H+ + NADH | mitochondria | 1.1.1.35, 1.1.1.211 | Hadh or Hadha or Hsd17b10 | -
HMR_3279 | 3-oxolinoleoyl-CoA + CoA -> acetyl-CoA + cis,cis-palmito-7,10-dienoyl-CoA | mitochondria | 2.3.1.16, 1.1.1.211 | Acaa2 or Hadha or Hadhb | -
HMR_3280 | cis,cis-palmito-7,10-dienoyl-CoA + FAD -> FADH2 + trans,cis,cis-2,7,10-hexadecatrienoyl-CoA | mitochondria | 1.3.8.7, 1.3.8.8, 1.3.8.9 | Acad9 or Acadl or Acadm or Acadvl | -
HMR_3281 | H2O + trans,cis,cis-2,7,10-hexadecatrienoyl-CoA -> (3S)-3-hydroxy-cis,cis-palmito-7,10-dienoyl-CoA | mitochondria | 4.2.1.17 | Echs1 or Hadha | -
HMR_3282 | (3S)-3-hydroxy-cis,cis-palmito-7,10-dienoyl-CoA + NAD+ -> 3-oxo-cis,cis-7,10-hexadecadienoyl-CoA + H+ + NADH | mitochondria | 1.1.1.35, 1.1.1.211 | Hadh or Hadha or Hsd17b10 | -
HMR_3283 | 3-oxo-cis,cis-7,10-hexadecadienoyl-CoA + CoA -> acetyl-CoA + cis,cis-myristo-5,8-dienoyl-CoA | mitochondria | 2.3.1.16, 1.1.1.211 | Acaa2 or Hadha or Hadhb | -
HMR_3284 | cis,cis-myristo-5,8-dienoyl-CoA + FAD -> FADH2 + trans-2-cis,cis-5,8-tetradecatrienoyl-CoA | mitochondria | 1.3.8.7, 1.3.8.8, 1.3.8.9 | Acad9 or Acadl or Acadm or Acadvl | -
HMR_3285 | H2O + trans-2-cis,cis-5,8-tetradecatrienoyl-CoA -> 3(S)-hydroxy-(5Z,8Z)-tetradecadienoyl-CoA | mitochondria | 4.2.1.17 | Echs1 or Hadha | -
HMR_3286 | 3(S)-hydroxy-(5Z,8Z)-tetradecadienoyl-CoA + NAD+ -> 3-oxo-cis,cis-5,8-tetradecadienoyl-CoA + H+ + NADH | mitochondria | 1.1.1.35, 1.1.1.211 | Hadh or Hadha or Hsd17b10 | -
HMR_3287 | 3-oxo-cis,cis-5,8-tetradecadienoyl-CoA + CoA -> acetyl-CoA + cis,cis-3,6-dodecadienoyl-CoA | mitochondria | 2.3.1.16, 1.1.1.211 | Acaa2 or Hadha or Hadhb | -
HMR_3288 | cis,cis-3,6-dodecadienoyl-CoA + FAD -> FADH2 + trans,cis-lauro-2,6-dienoyl-CoA | mitochondria | 5.3.3.8 | Ech1 or Eci1 or Eci2 | -
HMR_3290 | H2O + trans,cis-lauro-2,6-dienoyl-CoA -> (3S)-3-hydroxydodec-cis-6-enoyl-CoA | mitochondria | 4.2.1.17 | Echs1 or Hadha | -
HMR_3292 | (3S)-3-hydroxydodec-cis-6-enoyl-CoA + NAD+ -> 3-oxolaur-6-cis-enoyl-CoA + H+ + NADH | mitochondria | 1.1.1.35, 1.1.1.211 | Hadh or Hadha or Hsd17b10 | -
HMR_3293 | 3-oxolaur-6-cis-enoyl-CoA + CoA -> 4-cis-decenoyl-CoA + acetyl-CoA | mitochondria | 2.3.1.16, 1.1.1.211 | Acaa2 or Hadha or Hadhb | -
HMR_3294 | 4-cis-decenoyl-CoA + FAD -> 2-trans-4-cis-decadienoyl-CoA + FADH2 | mitochondria | 1.3.8.7, 1.3.8.8, 1.3.8.9 | Acad9 or Acadl or Acadm or Acadvl | -
2, 4-Dienoyl Coenzyme A Reductase (NADPH) | 2-trans-4-cis-decadienoyl-CoA + NAD+ -> H+ + NADH + trans-3-decenoyl-CoA | mitochondria | 1.3.1.34 | Decr1 or Decr2 | -
HMR_3298 | (2E)-decenoyl-CoA <-> trans-3-decenoyl-CoA | mitochondria | 5.3.3.8 | Eci1 or Eci2 | -

Subsystem: Beta oxidation of di-unsaturated fatty acids (n-6) (mitochondrial)